# metal handling > binding, chelation and storage

Organism: Physcomitrium patens
Source: MapMan bin assignment (MapMan 3, cosmoss V1.6)

Genes assigned to this bin (37):
Pp1s273_57V6.1, Pp1s83_219V6.1, Pp1s325_2V6.1, Pp1s41_53V6.2, Pp1s86_31V6.1, Pp1s244_65V6.1, Pp1s126_186V6.1, Pp1s10_279V6.1, Pp1s408_12V6.1, Pp1s83_219V6.2, Pp1s338_52V6.1, Pp1s35_153V6.1, Pp1s244_70V6.1, Pp1s244_65V6.2, Pp1s222_99V6.1, Pp1s106_39V6.1, Pp1s337_9V6.1, Pp1s212_107V6.1, Pp1s21_279V6.1, Pp1s21_274V6.1, Pp1s27_53V6.1, Pp1s244_74V6.1, Pp1s112_229V6.1, Pp1s9_457V6.1, Pp1s391_39V6.1,
Pp1s68_12V6.1, Pp1s25_71V6.1, Pp1s11_387V6.1, Pp1s188_88V6.1, Pp1s223_33V6.1, Pp1s59_356V6.1, Pp1s51_217V6.1, Pp1s403_25V6.1, Pp1s109_127V6.1, Pp1s310_39V6.1, Pp1s68_22V6.1, Pp1s68_19V6.1

Identifier: 15.2
Parent bin: metal handling
